A KEGG organism pathway
Organism: Rhodococcus jostii (Prokaryotes > Bacteria > Actinomycetota > Rhodococcus)
Derived from the reference map by orthology, which does not show that the pathway is active here.

## Genes
RHA1_ro07082: possible epoxide hydrolase [K21159]

This pathway is Biosynthesis of enediyne antibiotics - Rhodococcus jostii.
KEGG pathway rha01059
Class: Metabolism > Metabolism of terpenoids and polyketides
